Organism: Streptococcus anginosus subsp. whileyi CCUG 39159. Proteins placed by automatic annotation (unreviewed entries).

Sub-pathway: S-adenosyl-L-methionine from L-methionine
Step 1 of 1: methionine adenosyltransferase (EC 2.5.1.6). Genes: metK (HMPREF1043_2010, I0SJ21)
  L-methionine + ATP + H2O = S-adenosyl-L-methionine + phosphate + diphosphate [RHEA:21080]

Pathway: S-adenosyl-L-methionine biosynthesis (amino-acid biosynthesis) in Streptococcus anginosus subsp. whileyi CCUG 39159.
